UMP biosynthesis via de novo pathway in Methylobacterium aquaticum

Class: Pyrimidine metabolism. Proteins placed by automatic annotation (unreviewed entries).

Sub-pathway: (S)-dihydroorotate from bicarbonate
Step 1 of 3: carbamoyl-phosphate synthase (glutamine-hydrolyzing) (EC 6.3.5.5); glutaminase (EC 3.5.1.2). Genes: carA (Maq22A_c24760, A0A0C6FH53), carA (VP06_19520, A0A0J6SCX3)
  hydrogencarbonate + L-glutamine + 2 ATP + H2O = carbamoyl phosphate + L-glutamate + 2 ADP + phosphate + 2 H(+) [RHEA:18633]
  L-glutamine + H2O = L-glutamate + NH4(+) [RHEA:15889]
Step 1 of 3: carbamoyl-phosphate synthase (glutamine-hydrolyzing) (EC 6.3.5.5); carbamoyl-phosphate synthase (ammonia) (EC 6.3.4.16). Genes: carB (Maq22A_1p31240, A0A0C6FJ82), carB (VP06_05565, A0A0J6VIC9)
  hydrogencarbonate + L-glutamine + 2 ATP + H2O = carbamoyl phosphate + L-glutamate + 2 ADP + phosphate + 2 H(+) [RHEA:18633]
  hydrogencarbonate + NH4(+) + 2 ATP = carbamoyl phosphate + 2 ADP + phosphate + 2 H(+) [RHEA:18029]
Step 2 of 3: aspartate carbamoyltransferase (EC 2.1.3.2). Genes: pyrB (Maq22A_1p34350, A0A0C6F8L2), pyrB (VP06_06410, A0A0J6SY78)
  carbamoyl phosphate + L-aspartate = N-carbamoyl-L-aspartate + phosphate + H(+) [RHEA:20013]

Sub-pathway: orotate from (S)-dihydroorotate (quinone route)
Step 1 of 1: dihydroorotate dehydrogenase (quinone) (EC 1.3.5.2). Genes: pyrD (Maq22A_1p37190, A0A0C6G195), VP06_16855 (A0A0J6SGJ3)
  (S)-dihydroorotate + a quinone = orotate + a quinol [RHEA:30187]

Sub-pathway: UMP from orotate
Step 1 of 2: orotate phosphoribosyltransferase (EC 2.4.2.10). Genes: pyrE (Maq22A_c21240, A0A0C6FJS5), pyrE (VP06_00545, A0A0J6T2K8)
  orotidine 5'-phosphate + diphosphate = orotate + 5-phospho-alpha-D-ribose 1-diphosphate [RHEA:10380]
Step 2 of 2: orotidine-5'-phosphate decarboxylase (EC 4.1.1.23). Genes: pyrF (Maq22A_1p31925, A0A0C6FJP1), pyrF (VP06_02780, A0A0J6VMC1)
  orotidine 5'-phosphate + H(+) = UMP + CO2 [RHEA:11596]
